Organism: Rosa chinensis

Inferred computationally, by protein orthology, from the curated rice pathway; names of forms and residue numbers follow that pathway's proteins.

Steps, following the curated links (steps without a link are placed after those that make their inputs):

Reaction 1: aspartate kinase
Equation: L-Asp + ATP → L-aspartyl-4-phosphate + ADP
Location: cytosol
Enzyme or catalyst: aspartate kinase, aspartate kinase activity (EC 2.7.2.4)
Where:
  L-Asp = L-aspartate(1-)
  L-aspartyl-4-phosphate = 4-phospho-L-aspartic acid
  aspartate kinase = any of Homologues of aspartokinase (LOC_OS03G63330.1), LOC112174121
  Homologues of aspartokinase (LOC_OS03G63330.1) = any of LOC112187611, LOC112197885
Followed by: step 2
Leads on, in another pathway, to: aspartate-semialdehyde dehydrogenase plastidic

Reaction 2: aspartate-semialdehyde dehydrogenase
Equation: L-aspartyl-4-phosphate + NADPH + H+ → L-aspartate-semialdehyde + NADP+ + Pi
Location: cytosol
Enzyme or catalyst: aspartate-semialdehyde dehydrogenase, aspartate-semialdehyde dehydrogenase (NADP+) activity (EC 1.2.1.11)
Where:
  L-aspartate-semialdehyde = L-aspartic 4-semialdehyde
  aspartate-semialdehyde dehydrogenase = any of LOC112172690, LOC112197024
Followed by: step 3
Leads on, in another pathway, to: homoserine dehydrogenase

Reaction 3: dihydrodipicolinate synthase
Equation: L-aspartate-semialdehyde + PYR → L-2,3-dihydrodipicolinate + 2 H2O
Location: cytosol
Enzyme or catalyst: LOC112178308, 4-hydroxy-tetrahydrodipicolinate synthase activity (EC 4.3.3.7)
Where:
  PYR = pyruvate
  L-2,3-dihydrodipicolinate = (S)-2,3-dihydrodipicolinic acid
Followed by: step 4
Leads on, in another pathway, to: dihydrodipicolinate reductase plastidic

Reaction 4: dihydrodipicolinate reductase
Equation: L-2,3-dihydrodipicolinate + NAD(P)H + H+ → tetrahydrodipicolinate + NAD(P)+
Location: cytosol
Enzyme or catalyst: dihydrodipicolinate reductase, 4-hydroxy-tetrahydrodipicolinate reductase activity (EC 1.17.1.8)
Where:
  NAD(P)H = any of NADH, NADPH
  tetrahydrodipicolinate = (S)-2,3,4,5-tetrahydrodipicolinate(2-)
  NAD(P)+ = any of NAD+, NADP+
  dihydrodipicolinate reductase = any of LOC112174378, LOC112172690, Homologues of dihydrodipicolinate reductase (LOC_OS02G24020.1), LOC112173026, Homologues of glyceraldehyde-3-phosphate dehydrogenase (LOC_OS04G40950.1), LOC112166143, Homologues of glyceraldehyde-3-phosphate dehydrogenase (LOC_OS08G03290.1)
  Homologues of dihydrodipicolinate reductase (LOC_OS02G24020.1) = any of LOC112185881, LOC112190453
  Homologues of glyceraldehyde-3-phosphate dehydrogenase (LOC_OS04G40950.1) = any of LOC112189839, LOC112181644, LOC112189840, LOC112179622, LOC112197548, LOC112179899
  Homologues of glyceraldehyde-3-phosphate dehydrogenase (LOC_OS08G03290.1) = any of LOC112189839, LOC112181644, LOC112189840, LOC112179622, LOC112197548, LOC112179899
Leads on, in another pathway, to: diaminopimelate aminotransferase plastidic

Reaction 5: diaminopimelate decarboxylase
Equation: meso-diaminopimelate → CO2 + L-Lys
Location: cytosol
Enzyme or catalyst: LOC112174323, diaminopimelate decarboxylase activity (EC 4.1.1.20)
Where:
  meso-diaminopimelate = meso-2,6-diaminopimelic acid
  L-Lys = L-lysinium(1+)

Members (18): LOC112166143, LOC112172690, LOC112173026, LOC112174121, LOC112174323, LOC112174378, LOC112178308, LOC112179622, LOC112179899, LOC112181644, LOC112185881, LOC112187611, LOC112189839, LOC112189840, LOC112190453, LOC112197024, LOC112197548, LOC112197885

Pathway: Lysine biosynthesis I
Plant Reactome R-RCH-1119273; GO: obsolete L-lysine biosynthetic process via diaminopimelate and N-succinyl-2-amino-6-ketopimelate (GO:0033359)

Parent pathway: Amino acid biosynthesis